Organism: Sequoiadendron giganteum
Source: MapMan bin assignment (PLAZA 5.0)

Genes assigned to this bin (2):
- SEGI_26152
- SEGI_28076

MapMan bin: Protein biosynthesis > organelle machinery > plastidial ribosome > large ribosomal subunit proteome > component psRPL6
Identifier: 17.7.2.1.6
Parent bin: Protein biosynthesis > organelle machinery > plastidial ribosome > large ribosomal subunit proteome
